Gluconeogenesis in Pseudomonas berkeleyensis

Class: Carbohydrate biosynthesis. Proteins placed by automatic annotation (unreviewed entries).

Member: pyruvate, water dikinase (EC 2.7.9.2). Genes: ppsA (HS968_14435, A0A7G5DHM2)
  pyruvate + ATP + H2O = phosphoenolpyruvate + AMP + phosphate + 2 H(+) [RHEA:11364]
Member: glucose-6-phosphate isomerase (EC 5.3.1.9). Genes: pgi (HS968_20830, A0A7G5DL25)
  alpha-D-glucose 6-phosphate = beta-D-fructose 6-phosphate [RHEA:11816]
Member: triose-phosphate isomerase (EC 5.3.1.1). Genes: tpiA (HS968_05570, A0A7G5DS11)
  D-glyceraldehyde 3-phosphate = dihydroxyacetone phosphate [RHEA:18585]
Member: phosphoenolpyruvate carboxykinase (ATP) (EC 4.1.1.49). Genes: pckA (HS968_02155, A0A7G5DQ60)
  oxaloacetate + ATP = phosphoenolpyruvate + ADP + CO2 [RHEA:18617]
